# RNA processing > pre-mRNA splicing > U2-type-intron-specific major spliceosome > U2 small nuclear ribonucleoprotein particle (snRNP) > pre-mRNA splicing factor (SF1)

Organism: Magnolia biondii
Source: MapMan bin assignment (PLAZA 5.0)

Genes assigned to this bin (3):
- MBI19_g34824_MAGBIO
- MBI04_g33337_MAGBIO
- MBI18_g09773_MAGBIO

Identifier: 16.2.1.2.9
Parent bin: RNA processing > pre-mRNA splicing > U2-type-intron-specific major spliceosome > U2 small nuclear ribonucleoprotein particle (snRNP)
